Organism: Setaria viridis
Source: MapMan bin assignment (PLAZA 5.0)

Genes assigned to this bin (3):
- LOC117833959 (small ribosomal subunit protein uS14)
- LOC140221450 (small ribosomal subunit protein uS14)
- LOC140222398 (small ribosomal subunit protein uS14)

MapMan bin: Protein biosynthesis > ribosome biogenesis > small ribosomal subunit (SSU) > SSU proteome > component RPS29
Identifier: 17.1.3.1.31
Parent bin: Protein biosynthesis > ribosome biogenesis > small ribosomal subunit (SSU) > SSU proteome
